EMBL GEMs Mycobacterium hassiacum DSM 44199: Exchange and demand reactions
Organism: Mycobacterium hassiacum DSM 44199
107 reactions.

Boundary reactions, extracellular space, both ways: D-Glucose; H2O; H+; 2-Phosphoglycolate; L-alanine-D-glutamate-meso-2,6-diaminoheptanedioate; L-Alanine; Chloride; L-alanine-D-glutamate-meso-2,6-diaminoheptanedioate-D-alanine; 5-Dehydro-D-gluconate; L-Arabinose; Acetaldehyde; N-Acetyl-D-glucosamine; Choline; Phosphate; Acetyl-cystine-bimane; Ammonium; Acetamide; D-Alanine; L-Glutamine; L-Arginine; Allantoin; Cys-Gly; Maltose; Amylose (n=300 repeat units, alpha-1,4-glc); N-Acetyl-D-glucosamine(anhydrous)N-Acetylmuramic acid; L-Lysine; Ornithine; Potassium; L-Proline; Bimane; Butanesulfonate; Butanesulfonate; Benzoate; Calcium; 1,5-Diaminopentane; Choline sulfate; Citrate; Magnesium; Mn2+; Co2+; Zinc; CO2; L-Carnitine; Crotonobetaine; Cu2+; O2; L-Glutamate; Cytidine; Diacetyl; Deoxyinosine; Decanoate (n-C10:0); Hexadecenoate (n-C16:1); Ethanesulfonate; Ethanesulfonate; Fe2+; Enterochelin; D-Fructose; Glycerophosphoglycerol; D-Galactarate; Reduced glutathione; D-Gluconate; D-Glyceraldehyde; Glycine betaine; Glycogen (n=1500 repeat units) (glc alpha 1,4/6 glc); Guanine; Hydrogen sulfide; 3-hydroxycinnamic acid; Protoheme; Hexanesulfonate; 4-Hydroxyphenylacetate; 3-(3-hydroxy-phenyl)propionate; Hypoxanthine; Taurine; L-Idonate; Isethionic acid; Isethionate; Lactose; Maltoheptaose; L-Methionine; Molybdate; Undecaprenyl-diphospho-N-acetylmuramoyl-(N-acetylglucosamine)-L-ala-D-glu-meso-2,6-diaminopimeloyl-D-ala-D-ala; Methanesulfonate; Nitrite; Nitric oxide; Undecaprenyl diphosphate galactose-rhamnose-mannose-abequose-acetyl; Octanoate (n-C8:0); Phthiocerol dimycocerosate A (Mtb); (R)-Pantothenate; Putrescine; Sulfate; Urate; Spermidine; D-Ribose; Salmochelin-S4; D-Sorbitol; Shikimate; Sulfur; Sulfoacetate; Sulfoacetate; Thymidine; Trehalose; Thiosulfate; Uracil; Vanillate.

Boundary reactions, cytosol, leaves the system: 4-Hydroxy-benzyl alcohol; Bis-molybdopterin guanine dinucleotide; Siroheme.